# Phenylalanine, tyrosine and tryptophan biosynthesis - Providencia rustigianii
KEGG pathway prj00400
Organism: Providencia rustigianii (Prokaryotes > Bacteria > Enterobacteria > Providencia)
Projected from a reference pathway through KEGG orthologs, so not all of it need apply to this organism.
Class: Metabolism > Amino acid metabolism

## Shikimate pathway, phosphoenolpyruvate + erythrose-4P => chorismate (module M00022, complete in this genome)
1) Phosphoenolpyruvate + D-Erythrose 4-phosphate => 2-Dehydro-3-deoxy-D-arabino-heptonate 7-phosphate. Phosphoenolpyruvate + D-Erythrose 4-phosphate + H2O <=> 2-Dehydro-3-deoxy-D-arabino-heptonate 7-phosphate + Orthophosphate (R01826, EC 2.5.1.54). Catalysed by 3-deoxy-7-phosphoheptulonate synthase: aroH (NCTC6933_00069), aroF (NCTC6933_01007), aroG_1 (NCTC6933_01129), aroG_2 (NCTC6933_01652).
2) 2-Dehydro-3-deoxy-D-arabino-heptonate 7-phosphate => 3-Dehydroquinate. 2-Dehydro-3-deoxy-D-arabino-heptonate 7-phosphate <=> 3-Dehydroquinate + Orthophosphate (R03083, EC 4.2.3.4). Catalysed by 3-dehydroquinate synthase: aroB (NCTC6933_00087).
3) 3-Dehydroquinate <=> 3-Dehydroshikimate. 3-Dehydroquinate <=> 3-Dehydroshikimate + H2O (R03084, EC 4.2.1.10). Catalysed by 3-dehydroquinate dehydratase II: aroQ (NCTC6933_03354).
4) 3-Dehydroshikimate <=> Shikimate. Shikimate + NADP+ <=> 3-Dehydroshikimate + NADPH + H+ (R02413, EC 1.1.1.25). Catalysed by shikimate dehydrogenase: aroE (NCTC6933_03781).
5) Shikimate => Shikimate 3-phosphate. ATP + Shikimate <=> ADP + Shikimate 3-phosphate (R02412, EC 2.7.1.71). Catalysed by shikimate kinase: aroK (NCTC6933_00088), aroL (NCTC6933_00985).
6) Shikimate 3-phosphate <=> 5-O-(1-Carboxyvinyl)-3-phosphoshikimate. Phosphoenolpyruvate + Shikimate 3-phosphate <=> Orthophosphate + 5-O-(1-Carboxyvinyl)-3-phosphoshikimate (R03460, EC 2.5.1.19). Catalysed by 3-phosphoshikimate 1-carboxyvinyltransferase: aroA (NCTC6933_01315).
7) 5-O-(1-Carboxyvinyl)-3-phosphoshikimate => Chorismate. 5-O-(1-Carboxyvinyl)-3-phosphoshikimate <=> Chorismate + Orthophosphate (R01714, EC 4.2.3.5). Catalysed by chorismate synthase: aroC (NCTC6933_02387).

## Tryptophan biosynthesis, chorismate => tryptophan (module M00023, complete in this genome)
1) Chorismate => Anthranilate. Chorismate + Ammonia <=> Anthranilate + Pyruvate + H2O (R00985, EC 4.1.3.27). Catalysed by anthranilate synthase component I: trpE (NCTC6933_02000); anthranilate synthase component II: trpG_2 (NCTC6933_02001). Alternatively: Chorismate + L-Glutamine <=> Anthranilate + Pyruvate + L-Glutamate (R00986, EC 4.1.3.27). Catalysed by anthranilate synthase component I: trpE; anthranilate synthase component II: trpG_2.
2) Anthranilate <=> N-(5-Phospho-D-ribosyl)anthranilate. N-(5-Phospho-D-ribosyl)anthranilate + Diphosphate <=> Anthranilate + 5-Phospho-alpha-D-ribose 1-diphosphate (R01073, EC 2.4.2.18). Catalysed by anthranilate phosphoribosyltransferase: trpD (NCTC6933_02002).
3) N-(5-Phospho-D-ribosyl)anthranilate <=> 1-(2-Carboxyphenylamino)-1-deoxy-D-ribulose 5-phosphate (R03509, EC 5.3.1.24). Catalysed by indole-3-glycerol phosphate synthase / phosphoribosylanthranilate isomerase: trpC (NCTC6933_02003).
4) 1-(2-Carboxyphenylamino)-1-deoxy-D-ribulose 5-phosphate <=> Indoleglycerol phosphate. 1-(2-Carboxyphenylamino)-1-deoxy-D-ribulose 5-phosphate <=> Indoleglycerol phosphate + CO2 + H2O (R03508, EC 4.1.1.48). Catalysed by indole-3-glycerol phosphate synthase / phosphoribosylanthranilate isomerase: trpC.
5) Indoleglycerol phosphate <=> L-Tryptophan. L-Serine + Indoleglycerol phosphate <=> L-Tryptophan + D-Glyceraldehyde 3-phosphate + H2O (R02722, EC 4.2.1.20). Catalysed by tryptophan synthase alpha chain: trpA (NCTC6933_02005); tryptophan synthase beta chain: trpB (NCTC6933_02004).

## Phenylalanine biosynthesis, chorismate => phenylpyruvate => phenylalanine (module M00024, complete in this genome)
1) Chorismate <=> Prephenate (R01715, EC 5.4.99.5). Catalysed by chorismate mutase / prephenate dehydratase: pheA (NCTC6933_01010); chorismate mutase / prephenate dehydrogenase: tyrA (NCTC6933_01008).
2) Prephenate => Phenylpyruvate. Prephenate <=> Phenylpyruvate + H2O + CO2 (R01373, EC 4.2.1.51). Catalysed by chorismate mutase / prephenate dehydratase: pheA.
3) Phenylpyruvate <=> L-Phenylalanine. L-Phenylalanine + 2-Oxoglutarate <=> Phenylpyruvate + L-Glutamate (R00694, EC 2.6.1.1, 2.6.1.57, 2.6.1.9). Catalysed by aspartate aminotransferase: aspC_2 (NCTC6933_01341); histidinol-phosphate aminotransferase: hisC (NCTC6933_01249), hisC2 (NCTC6933_02153); aromatic-amino-acid transaminase: tyrB (NCTC6933_00605).

## Tyrosine biosynthesis, chorismate => HPP => tyrosine (module M00025, complete in this genome)
1) Chorismate <=> Prephenate. Reaction R01715 (pheA, tyrA), as in step 1 of module M00024.
2) Prephenate <=> 3-(4-Hydroxyphenyl)pyruvate. Prephenate + NAD+ <=> 3-(4-Hydroxyphenyl)pyruvate + CO2 + NADH + H+ (R01728, EC 1.3.1.12). Catalysed by chorismate mutase / prephenate dehydrogenase: tyrA.
3) 3-(4-Hydroxyphenyl)pyruvate <=> L-Tyrosine. L-Tyrosine + 2-Oxoglutarate <=> 3-(4-Hydroxyphenyl)pyruvate + L-Glutamate (R00734, EC 2.6.1.1, 2.6.1.57, 2.6.1.9). Catalysed by aspartate aminotransferase: aspC_2; histidinol-phosphate aminotransferase: hisC, hisC2; aromatic-amino-acid transaminase: tyrB.

## Further reactions
Prephenate => L-Arogenate. Oxaloacetate + L-Arogenate <=> L-Aspartate + Prephenate (R01731, EC 2.6.1.57). Catalysed by aromatic-amino-acid transaminase: tyrB.
L-Arogenate => L-Phenylalanine. L-Arogenate <=> L-Phenylalanine + H2O + CO2 (R00691, EC 4.2.1.51). Catalysed by chorismate mutase / prephenate dehydratase: pheA.
Indoleglycerol phosphate <=> Indole. Indoleglycerol phosphate <=> Indole + D-Glyceraldehyde 3-phosphate (R02340, EC 4.2.1.20). Catalysed by tryptophan synthase alpha chain: trpA; tryptophan synthase beta chain: trpB.
Indole => L-Tryptophan. L-Serine + Indole <=> L-Tryptophan + H2O (R00674, EC 4.2.1.20). Catalysed by tryptophan synthase alpha chain: trpA; tryptophan synthase beta chain: trpB.

## Modules complete in this genome
Shikimate pathway, phosphoenolpyruvate + erythrose-4P => chorismate (M00022)
Tryptophan biosynthesis, chorismate => tryptophan (M00023)
Phenylalanine biosynthesis, chorismate => phenylpyruvate => phenylalanine (M00024)
Tyrosine biosynthesis, chorismate => HPP => tyrosine (M00025)
